# Protein export - Lates calcarifer (barramundi perch)
KEGG pathway lcf03060
Organism: Lates calcarifer (barramundi perch) (Eukaryotes > Animals > Fishes > other Teleostei)
Genes are placed on KEGG's reference pathway by orthology. The organism may not use every step.
Class: Genetic Information Processing > Folding, sorting and degradation

[Genes]
* get3 (108875706): ATPase GET3 [K01551; EC 7.3.2.7, 7.3.-.-]
* srp14 (108892541): signal recognition particle subunit SRP14 [K03104]
* srp19 (108875271): signal recognition particle subunit SRP19 [K03105]
* srp54 (108891596): signal recognition particle 54 kDa protein [K03106; EC 3.6.5.4]
* 108892660: signal recognition particle 54 kDa protein [K03106; EC 3.6.5.4]
* srp68 (108875942): signal recognition particle subunit SRP68 [K03107]
* srp72 (108901527): signal recognition particle subunit SRP72 [K03108]
* srp9 (108901767): signal recognition particle subunit SRP9 [K03109]
* oxa1l (108902313): mitochondrial inner membrane protein OXA1L [K03217]
* sec61g (108900787): protein transport protein Sec61 subunit gamma [K07342]
* sec61b (108889642): protein transport protein Sec61 subunit beta [K09481]
* hspa5 (108874458): LOW QUALITY PROTEIN: endoplasmic reticulum chaperone BiP [K09490; EC 5.6.1.10]
* sec63 (108896827): translocation protein SEC63 [K09540]
* immp1l (108877819): mitochondrial inner membrane protease subunit 1 isoform X1 [K09647; EC 3.4.21.-]
* immp2l (108893525): mitochondrial inner membrane protease subunit 2 [K09648; EC 3.4.21.-]
* 108885629: protein transport protein Sec61 subunit alpha-like 1 [K10956]
* 108889844: protein transport protein Sec61 subunit alpha-like 1 [K10956]
* srprb (108900863): signal recognition particle receptor subunit beta [K12272]
* sec62 (108884154): translocation protein SEC62 [K12275]
* spcs1 (108889414): signal peptidase complex subunit 1 [K12946; EC 3.4.-.-]
* spcs2 (108902883): signal peptidase complex subunit 2 [K12947; EC 3.4.-.-]
* spcs3 (108872937): signal peptidase complex subunit 3 [K12948; EC 3.4.-.-]
* sec11a (108877059): signal peptidase complex catalytic subunit SEC11A [K13280; EC 3.4.21.89]
* srpra (108898843): signal recognition particle receptor subunit alpha [K13431]
* 108873825: small glutamine-rich tetratricopeptide repeat-containing protein alpha [K16365]
* 108892670: small glutamine-rich tetratricopeptide repeat-containing protein alpha [K16365]
* get1 (108873766): guided entry of tail-anchored proteins factor 1 [K22384]
* get4 (108873000): Golgi to ER traffic protein 4 homolog [K23387]
* ubl4a (108878779): ubiquitin-like protein 4A [K23388]
* 108879442: large proline-rich protein BAG6 [K23390]
* bag6l (108896377): large proline-rich protein BAG6 [K23390]
* bag6 (108899427): large proline-rich protein BAG6 [K23390]
* tmem208 (108887881): transmembrane protein 208 [K27164]
